Organism: Haladaptatus halobius PSR5, genome GCF_020618475.1 (Euryarchaeota); 9 of 10 orthologous groups of one pathway present.

- PyrB, Asparta (COG0540; Hte carbamoyltransferase, catalytic subunit): LIW51_RS09200 (WP_227373761.1, 303 aa)
- AllB, Dihydroorotase (COG0044; EC 3.5.2.3): LIW51_RS00470 (WP_227375305.1, 423 aa), LIW51_RS19540 (WP_227378110.1, 458 aa), LIW51_RS26310 (WP_227378413.1, 448 aa), LIW51_RS33910 (WP_227380413.1, 496 aa)
- PyrD, Dihydroorotate dehydrogenase (COG0167; EC 1.3.5.2): LIW51_RS15280 (WP_227374953.1, 352 aa)
- PyrE, Orotate phosphoribosyltransferase (COG0461; EC 2.4.2.10): LIW51_RS16280 (WP_227375141.1, 175 aa)
- PyrF, Orotidine-5'-phosphate decarboxylase (COG0284; EC 4.1.1.23): LIW51_RS12330 (WP_227374420.1, 265 aa)
- Adk, Adenylate kinase (COG0563; EC 2.7.4.3): LIW51_RS11735 (WP_227374312.1, 172 aa), LIW51_RS11995 (WP_227374360.1, 205 aa)
- PyrH, Uridylate kinase (COG0528; EC 2.7.4.22): LIW51_RS13530 (WP_227374637.1, 239 aa)
- Ndk, Nucleoside diphosphate kinase (COG0105; EC 2.7.4.6): LIW51_RS06980 (WP_227376479.1, 151 aa)
- PyrG, CTP synthase (UTP-ammonia lyase) (COG0504; EC 6.3.4.2): LIW51_RS14170 (WP_227374758.1, 548 aa)
Not found in this genome: PyrC (COG0418)

Pathway or system: Pyrimidine biosynthesis.
